Ubiquinone and other terpenoid-quinone biosynthesis - Cronobacter malonaticus LMG 23826
KEGG pathway cmj00130
Organism: Cronobacter malonaticus LMG 23826 (Prokaryotes > Bacteria > Enterobacteria > Cronobacter)
The steps and any description are KEGG's general ones. This genome's genes are matched to them by orthology.
Class: Metabolism > Metabolism of cofactors and vitamins

## Menaquinone biosynthesis, chorismate (+ polyprenyl-PP) => menaquinol (module M00116, complete in this genome)
1. Chorismate <=> Isochorismate (R01717, EC 5.4.4.2). Catalysed by isochorismate synthase: AFK66_004930; menaquinone-specific isochorismate synthase: AFK66_006135.
2. Isochorismate => 2-Succinyl-5-enolpyruvyl-6-hydroxy-3-cyclohexene-1-carboxylate. Isochorismate + 2-Oxoglutarate <=> 2-Succinyl-5-enolpyruvyl-6-hydroxy-3-cyclohexene-1-carboxylate + CO2 (R08165, EC 2.2.1.9). Catalysed by 2-succinyl-5-enolpyruvyl-6-hydroxy-3-cyclohexene-1-carboxylate synthase: AFK66_006140.
3. 2-Succinyl-5-enolpyruvyl-6-hydroxy-3-cyclohexene-1-carboxylate => (1R,6R)-6-Hydroxy-2-succinylcyclohexa-2,4-diene-1-carboxylate. 2-Succinyl-5-enolpyruvyl-6-hydroxy-3-cyclohexene-1-carboxylate <=> (1R,6R)-6-Hydroxy-2-succinylcyclohexa-2,4-diene-1-carboxylate + Pyruvate (R08166, EC 4.2.99.20). Catalysed by 2-succinyl-6-hydroxy-2,4-cyclohexadiene-1-carboxylate synthase: AFK66_006145.
4. (1R,6R)-6-Hydroxy-2-succinylcyclohexa-2,4-diene-1-carboxylate => 2-Succinylbenzoate. 2-Succinylbenzoate + H2O <=> (1R,6R)-6-Hydroxy-2-succinylcyclohexa-2,4-diene-1-carboxylate (R04031, EC 4.2.1.113). Catalysed by o-succinylbenzoate synthase: AFK66_006155.
5. 2-Succinylbenzoate => 2-Succinylbenzoyl-CoA. ATP + 2-Succinylbenzoate + CoA <=> AMP + Diphosphate + 2-Succinylbenzoyl-CoA (R04030, EC 6.2.1.26). Catalysed by o-succinylbenzoate---CoA ligase: AFK66_006160.
6. 2-Succinylbenzoyl-CoA <=> 1,4-Dihydroxy-2-naphthoyl-CoA. 2-Succinylbenzoyl-CoA <=> 1,4-Dihydroxy-2-naphthoyl-CoA + H2O (R07263, EC 4.1.3.36). Catalysed by naphthoate synthase: AFK66_006150.
7. 1,4-Dihydroxy-2-naphthoyl-CoA => 1,4-Dihydroxy-2-naphthoate. 1,4-Dihydroxy-2-naphthoyl-CoA + H2O <=> 1,4-Dihydroxy-2-naphthoate + CoA (R07262, EC 3.1.2.28). Catalysed by 1,4-dihydroxy-2-naphthoyl-CoA hydrolase: AFK66_011000.
8. 1,4-Dihydroxy-2-naphthoate + all-trans-Polyprenyl diphosphate => Demethylmenaquinol. all-trans-Polyprenyl diphosphate + 1,4-Dihydroxy-2-naphthoate <=> Demethylmenaquinol + Diphosphate + CO2 (R10757, EC 2.5.1.74). Catalysed by 1,4-dihydroxy-2-naphthoate polyprenyltransferase: AFK66_019115.
9. Demethylmenaquinol => Menaquinol. Demethylmenaquinol + S-Adenosyl-L-methionine <=> Menaquinol + S-Adenosyl-L-homocysteine (R09736, EC 2.1.1.163). Catalysed by demethylmenaquinone methyltransferase / 2-methoxy-6-polyprenyl-1,4-benzoquinol methylase: ubiE (AFK66_018620).

## Ubiquinone biosynthesis, prokaryotes, chorismate (+ polyprenyl-PP) => ubiquinol (module M00117, complete in this genome)
1. Chorismate <=> 4-Hydroxybenzoate. 4-Hydroxybenzoate + Pyruvate <=> Chorismate (R01302, EC 4.1.3.40). Catalysed by chorismate lyase: ubiC (AFK66_002080).
2. 4-Hydroxybenzoate + all-trans-Polyprenyl diphosphate => 4-Hydroxy-3-polyprenylbenzoate. all-trans-Polyprenyl diphosphate + 4-Hydroxybenzoate <=> 4-Hydroxy-3-polyprenylbenzoate + Diphosphate (R05000, EC 2.5.1.39). Catalysed by 4-hydroxybenzoate polyprenyltransferase: ubiA (AFK66_002085).
3. 4-Hydroxy-3-polyprenylbenzoate => 2-Polyprenylphenol. 2-Polyprenylphenol + CO2 <=> 4-Hydroxy-3-polyprenylbenzoate (R04985, EC 4.1.1.98). Catalysed by 4-hydroxy-3-polyprenylbenzoate decarboxylase: AFK66_018575; flavin prenyltransferase: AFK66_005930.
4. 2-Polyprenylphenol => 2-Polyprenyl-6-hydroxyphenol. 2-Polyprenylphenol + NADPH + H+ + Oxygen <=> 2-Polyprenyl-6-hydroxyphenol + NADP+ + H2O (R08768, EC 1.14.13.240). Catalysed by 2-polyprenylphenol 6-hydroxylase: AFK66_003315.
5. 2-Polyprenyl-6-hydroxyphenol => 2-Polyprenyl-6-methoxyphenol. 2-Polyprenyl-6-hydroxyphenol + S-Adenosyl-L-methionine <=> 2-Polyprenyl-6-methoxyphenol + S-Adenosyl-L-homocysteine (R08769, EC 2.1.1.222). Catalysed by 2-polyprenyl-6-hydroxyphenyl methylase / 3-demethylubiquinone-9 3-methyltransferase: AFK66_006230.
6. 2-Polyprenyl-6-methoxyphenol => 2-Methoxy-6-all-trans-polyprenyl-1,4-benzoquinol. 2-Polyprenyl-6-methoxyphenol + Oxygen <=> 2-Methoxy-6-all-trans-polyprenyl-1,4-benzoquinol + H2O (R12658, EC 1.14.13.-). Catalysed by 2-octaprenyl-6-methoxyphenol hydroxylase: AFK66_003310.
7. 2-Methoxy-6-all-trans-polyprenyl-1,4-benzoquinol => 5-Methoxy-2-methyl-3-(all-trans-polyprenyl)benzene-1,4-diol. S-Adenosyl-L-methionine + 2-Methoxy-6-all-trans-polyprenyl-1,4-benzoquinol <=> S-Adenosyl-L-homocysteine + 5-Methoxy-2-methyl-3-(all-trans-polyprenyl)benzene-1,4-diol (R09737, EC 2.1.1.201). Catalysed by demethylmenaquinone methyltransferase / 2-methoxy-6-polyprenyl-1,4-benzoquinol methylase: ubiE.
8. 5-Methoxy-2-methyl-3-(all-trans-polyprenyl)benzene-1,4-diol => 3-Demethylubiquinol. 5-Methoxy-2-methyl-3-(all-trans-polyprenyl)benzene-1,4-diol + Reduced acceptor + Oxygen <=> 3-Demethylubiquinol + Acceptor + H2O (R12067, EC 1.14.99.60). Catalysed by 3-demethoxyubiquinol 3-hydroxylase: ubiF (AFK66_013815).
9. 3-Demethylubiquinol => Ubiquinol. S-Adenosyl-L-methionine + 3-Demethylubiquinol <=> S-Adenosyl-L-homocysteine + Ubiquinol (R12657, EC 2.1.1.64). Catalysed by 2-polyprenyl-6-hydroxyphenyl methylase / 3-demethylubiquinone-9 3-methyltransferase: AFK66_006230.

## Ubiquinone biosynthesis, O2-independent, prokaryotes, chorismate (+ polyprenyl-PP) => ubiquinol (module M00989, complete in this genome)
1. Chorismate <=> 4-Hydroxybenzoate. Reaction R01302 (ubiC), as in step 1 of module M00117.
2. 4-Hydroxybenzoate + all-trans-Polyprenyl diphosphate => 4-Hydroxy-3-polyprenylbenzoate. Reaction R05000 (ubiA), as in step 2 of module M00117.
3. 4-Hydroxy-3-polyprenylbenzoate => 2-Polyprenylphenol. Reaction R04985 (AFK66_018575, AFK66_005930), as in step 3 of module M00117.
4. 2-Polyprenylphenol => 2-Polyprenyl-6-hydroxyphenol. 2-Polyprenylphenol + Prephenate + Acceptor <=> 2-Polyprenyl-6-hydroxyphenol + Phenylpyruvate + CO2 + Reduced acceptor (R13439, EC 1.97.1.15). Catalysed by 2-(all-trans-polyprenyl)phenol 6-hydroxylase (prephenate) UbiU: AFK66_017740; 2-(all-trans-polyprenyl)phenol 6-hydroxylase (prephenate) UbiV: AFK66_017745.
5. 2-Polyprenyl-6-hydroxyphenol => 2-Polyprenyl-6-methoxyphenol. Reaction R08769 (AFK66_006230), as in step 5 of module M00117.
6. 2-Polyprenyl-6-methoxyphenol => 2-Methoxy-6-all-trans-polyprenyl-1,4-benzoquinol. 2-Polyprenyl-6-methoxyphenol + Prephenate + Acceptor <=> 2-Methoxy-6-all-trans-polyprenyl-1,4-benzoquinol + Phenylpyruvate + CO2 + Reduced acceptor (R13440, EC 1.97.1.15). Catalysed by 2-(all-trans-polyprenyl)phenol 6-hydroxylase (prephenate) UbiU: AFK66_017740; 2-(all-trans-polyprenyl)phenol 6-hydroxylase (prephenate) UbiV: AFK66_017745.
7. 2-Methoxy-6-all-trans-polyprenyl-1,4-benzoquinol => 5-Methoxy-2-methyl-3-(all-trans-polyprenyl)benzene-1,4-diol. Reaction R09737 (ubiE), as in step 7 of module M00117.
8. 5-Methoxy-2-methyl-3-(all-trans-polyprenyl)benzene-1,4-diol => 3-Demethylubiquinol. 5-Methoxy-2-methyl-3-(all-trans-polyprenyl)benzene-1,4-diol + Prephenate + Acceptor <=> 3-Demethylubiquinol + Phenylpyruvate + CO2 + Reduced acceptor (R13441, EC 1.97.1.15). Catalysed by 2-(all-trans-polyprenyl)phenol 6-hydroxylase (prephenate) UbiU: AFK66_017740; 2-(all-trans-polyprenyl)phenol 6-hydroxylase (prephenate) UbiV: AFK66_017745.
9. 3-Demethylubiquinol => Ubiquinol. Reaction R12657 (AFK66_006230), as in step 9 of module M00117.

## Further reactions
- Phylloquinone => Phylloquinol. Phylloquinone + NADH + H+ <=> Phylloquinol + NAD+ (R03816, EC 1.6.5.2). Catalysed by NAD(P)H dehydrogenase (quinone): AFK66_008095; NAD(P)H dehydrogenase (quinone): AFK66_012390; NAD(P)H dehydrogenase (quinone): AFK66_002620.
- Links 2-Polyprenyl-3-methyl-6-methoxy-1,4-benzoquinone and 2-Polyprenyl-3-methyl-5-hydroxy-6-methoxy-1,4-benzoquinone. 2-Polyprenyl-3-methyl-6-methoxy-1,4-benzoquinone + Reduced acceptor + Oxygen <=> 2-Polyprenyl-3-methyl-5-hydroxy-6-methoxy-1,4-benzoquinone + Acceptor + H2O (R08775, EC 1.14.13.-). Catalysed by 3-demethoxyubiquinol 3-hydroxylase: ubiF.
- Menaquinone => Menaquinol. Menaquinone + H+ + NADH <=> Menaquinol + NAD+ (R02964, EC 1.6.5.2). Catalysed by NAD(P)H dehydrogenase (quinone): AFK66_008095; NAD(P)H dehydrogenase (quinone): AFK66_012390; NAD(P)H dehydrogenase (quinone): AFK66_002620.
- 2-Polyprenyl-6-methoxyphenol + Oxygen <=> 2-Polyprenyl-6-methoxy-1,4-benzoquinone + H2O (R08773, EC 1.14.13.-). Catalysed by 2-octaprenyl-6-methoxyphenol hydroxylase: AFK66_003310.
- 2-Polyprenyl-6-methoxy-1,4-benzoquinone + S-Adenosyl-L-methionine <=> 2-Polyprenyl-3-methyl-6-methoxy-1,4-benzoquinone + S-Adenosyl-L-homocysteine (R08774). Catalysed by demethylmenaquinone methyltransferase / 2-methoxy-6-polyprenyl-1,4-benzoquinol methylase: ubiE.

## Other genes on the map
- AFK66_003900: phenolic acid decarboxylase subunit
- AFK66_017735: hypothetical protein [K24843]

## Modules complete in this genome
- Menaquinone biosynthesis, chorismate (+ polyprenyl-PP) => menaquinol (M00116)
- Ubiquinone biosynthesis, prokaryotes, chorismate (+ polyprenyl-PP) => ubiquinol (M00117)
- Ubiquinone biosynthesis, O2-independent, prokaryotes, chorismate (+ polyprenyl-PP) => ubiquinol (M00989)
